L-lysine degradation via saccharopine pathway in Rhodovulum strictum

Class: Amino-acid degradation. Proteins placed by automatic annotation (unreviewed entries).

Sub-pathway: glutaryl-CoA from L-lysine
Step 6 of 6: dihydrolipoyllysine-residue succinyltransferase (EC 2.3.1.61). Genes: odhB (GH815_01290, A0A844BA97)
  N(6)-[(R)-dihydrolipoyl]-L-lysyl-[protein] + succinyl-CoA = N(6)-[(R)-S(8)-succinyldihydrolipoyl]-L-lysyl-[protein] + CoA [RHEA:15213]
